Organism: Brugia malayi. Proteins placed by automatic annotation (unreviewed entries).

Member: 2-methoxy-6-polyprenyl-1,4-benzoquinol methylase (EC 2.1.1.201). Genes: bma-coq-5 (Bm13866, A0A0H5S8T8)
  a 2-methoxy-6-(all-trans-polyprenyl)benzene-1,4-diol + S-adenosyl-L-methionine = a 5-methoxy-2-methyl-3-(all-trans-polyprenyl)benzene-1,4-diol + S-adenosyl-L-homocysteine + H(+) [RHEA:28286]
Member: 3-demethylubiquinol 3-O-methyltransferase (EC 2.1.1.64); polyprenyldihydroxybenzoate methyltransferase (EC 2.1.1.114). Genes: A0A4E9EZM7
  a 3-demethylubiquinol + S-adenosyl-L-methionine = a ubiquinol + S-adenosyl-L-homocysteine + H(+) [RHEA:44380]
  a 3-demethylubiquinone + S-adenosyl-L-methionine = a ubiquinone + S-adenosyl-L-homocysteine [RHEA:81215]
  a 3,4-dihydroxy-5-(all-trans-polyprenyl)benzoate + S-adenosyl-L-methionine = a 4-hydroxy-3-methoxy-5-(all-trans-polyprenyl)benzoate + S-adenosyl-L-homocysteine + H(+) [RHEA:44452]
Member: 4-hydroxybenzoate polyprenyltransferase (EC 2.5.1.39). Genes: bma-coq-2 (Bm16942, A0A1U7F4B8)
  an all-trans-polyprenyl diphosphate + 4-hydroxybenzoate = a 4-hydroxy-3-(all-trans-polyprenyl)benzoate + diphosphate [RHEA:44504]
  all-trans-decaprenyl diphosphate + 4-hydroxybenzoate = 4-hydroxy-3-(all-trans-decaprenyl)benzoate + diphosphate [RHEA:44564]
  all-trans-nonaprenyl diphosphate + 4-hydroxybenzoate = 4-hydroxy-3-(all-trans-nonaprenyl)benzoate + diphosphate [RHEA:17709]
Member: 3-demethoxyubiquinol 3-hydroxylase (EC 1.14.99.60). Genes: bma-clk-1 (Bm7374, A0A0J9XR60)
  a 5-methoxy-2-methyl-3-(all-trans-polyprenyl)benzene-1,4-diol + AH2 + O2 = a 3-demethylubiquinol + A + H2O [RHEA:50908]
Member: 4-hydroxy-3-methoxy-5-polyprenylbenzoate decarboxylase (EC 4.1.1.130). Genes: bma-coq-4 (Bm7871, A0A0J9YB71)
  a 4-hydroxy-3-methoxy-5-(all-trans-polyprenyl)benzoate + H(+) = a 2-methoxy-6-(all-trans-polyprenyl)phenol + CO2 [RHEA:81179]

Pathway: ubiquinone biosynthesis (cofactor biosynthesis) in Brugia malayi.
